Adenosylcobalamin biosynthesis in Myxococcus xanthus DK 1622

Class: Cofactor biosynthesis. Proteins placed by automatic annotation (unreviewed entries).

Sub-pathway: adenosylcobalamin from cob(II)yrinate a,c-diamide
Step 2 of 7: corrinoid adenosyltransferase (EC 2.5.1.17). Genes: MXAN_5941 (Q1CZU5)
  2 cob(II)yrinate a,c diamide + reduced [electron-transfer flavoprotein] + 2 ATP = 2 adenosylcob(III)yrinate a,c-diamide + 2 triphosphate + oxidized [electron-transfer flavoprotein] + 3 H(+) [RHEA:11528]
  2 cob(II)alamin + reduced [electron-transfer flavoprotein] + 2 ATP = 2 adenosylcob(III)alamin + 2 triphosphate + oxidized [electron-transfer flavoprotein] + 3 H(+) [RHEA:28671]
